(R)-pantothenate biosynthesis in Polynucleobacter kasalickyi

Class: Cofactor biosynthesis. Proteins placed by automatic annotation (unreviewed entries).

Sub-pathway: (R)-pantoate from 3-methyl-2-oxobutanoate
Step 1 of 2: 3-methyl-2-oxobutanoate hydroxymethyltransferase (EC 2.1.2.11). Genes: panB (SAMN06296008_10372, A0A1W1YHS4)
  (6R)-5,10-methylene-5,6,7,8-tetrahydrofolate + 3-methyl-2-oxobutanoate + H2O = 2-dehydropantoate + (6S)-5,6,7,8-tetrahydrofolate [RHEA:11824]
Step 2 of 2: 2-dehydropantoate 2-reductase (EC 1.1.1.169). Genes: SAMN06296008_101341 (A0A1W1Y5N0), SAMN06296008_103188 (A0A1W1YNP5), SAMN06296008_104128 (A0A1W1Z5F5), SAMN06296008_107131 (A0A1W2A5P3)
  (R)-pantoate + NADP(+) = 2-dehydropantoate + NADPH + H(+) [RHEA:16233]

Sub-pathway: (R)-pantothenate from (R)-pantoate and beta-alanine
Step 1 of 1: pantoate--beta-alanine ligase (AMP-forming) (EC 6.3.2.1). Genes: panC (SAMN06296008_10655, A0A1W1ZQA6)
  (R)-pantoate + beta-alanine + ATP = (R)-pantothenate + AMP + diphosphate + H(+) [RHEA:10912]
